A KEGG organism pathway
Organism: Sulfobacillus thermotolerans (Prokaryotes > Bacteria > Clostridia > Sulfobacillus)
Genes are placed on KEGG's reference pathway by orthology. The organism may not use every step.

Genes:
  BXT84_10460: hypothetical protein [K02784]
  BXT84_10430: hypothetical protein [K23993; EC 2.7.3.9, 2.7.1.202]

The pathway described above: Phosphotransferase system (PTS) - Sulfobacillus thermotolerans
KEGG pathway sthr02060
Class: Environmental Information Processing > Membrane transport
